Target: Rcor2
Organism: Mus musculus (translated from human by orthology)
Evidence: text mining, prediction, high-throughput screens or automatic expansion of pathway diagrams; not curated as such by hand
Identifier: Q8C796
Protein name: REST corepressor 2

Text-mined or predicted regulation:
1. Transcription factors without a cited paper, each regulates transcription of Rcor2: Ctcf [ENCODE-proximal, PAZAR, DoRothEA confidence D]; E2f1, Egr1, Hnf4a, Stat1, Tfap2c [PAZAR, DoRothEA confidence D]; Mycn, Neurod1, Smad4, Sp4, Srebf2 [ReMap, DoRothEA confidence D]; Prdm14 [PAZAR, ReMap, DoRothEA confidence B]; Zbtb7a [ENCODE-proximal]